A KEGG organism pathway
Organism: Acidothermus cellulolyticus (Prokaryotes > Bacteria > Actinomycetota > Acidothermus)
Genes are placed on KEGG's reference pathway by orthology. The organism may not use every step.

Genes:
* Acel_0644: glycosyl transferase, family 4 [K02851; EC 2.7.8.33, 2.7.8.35]

The pathway described above: O-Antigen repeat unit biosynthesis - Acidothermus cellulolyticus
KEGG pathway ace00542
Class: Metabolism > Glycan biosynthesis and metabolism

O-antigen is a repetitive glycan polymer synthesized as the most variable part in the lipopolysaccharide (LPS) biosynthesis (map00541). Structural diversity of O-antigen repeat units results from genetic diversity as summarized here for completely sequenced Escherichia coli genomes, many of which are for pathogenic strains.
